Cell wall organisation > cell wall proteins > hydroxyproline-rich glycoprotein activities > arabinogalactan-protein activities > classical arabinogalactan protein
Lonicera japonica, MapMan bin assignment (PLAZA 5.0)

Identifier: 21.4.1.1.1
Parent bin: Cell wall organisation > cell wall proteins > hydroxyproline-rich glycoprotein activities > arabinogalactan-protein activities

Genes assigned to this bin (1):
- Lj1A937T96
